Organism: Mus musculus
Source: Rat Genome Database disease ontology annotations
Evidence codes: ISO sequence orthology

Genes annotated directly (1):
- Sec23b (SEC23 homolog B, COPII coat complex component): ISO from OMIM; ISO from ClinVar PMID:19561605

Disease: Cowden syndrome 7
A Cowden syndrome that has material basis in heterozygous mutation in the SEC23B gene on chromosome 20p11.
Identifier: DOID:0081003
Synonyms: CWS7
Parent terms: is a autosomal dominant disease; is a Cowden syndrome
